indole-3-acetate activation I

Organism: Aquilegia coerulea
Source: AcoeruleaCyc enzyme list, placed on PMN pathways by enzyme name (computationally predicted pathway/genome database)

Identifier: PWY-1822
Synonyms: IAA biosynthesis from amide-conjugates; IAA biosynthesis from conjugates; IAA deconjugation; indole-3-acetic acid biosynthesis from conjugates; indole-3-acetic acid biosynthesis from amide-conjugates; IAA activation I
Pathway class: Metabolite Activation
Evidence in the reference record: experimental
References: PMID 7792599, 10072397

Summary (from the reference record of this pathway):
In addition to de novo synthesis, IAA could be released from its conjugates. In Arabidopsis, the naturally occurring IAA amide conjugates, IAA-leu and IAA-ala have been reported hydrolyzed to release free IAA.

Steps:
1. indole-3-acetyl-L-leucine + H2O => (indol-3-yl)acetate + L-leucine (EC 3.5.1; RXN-2982)
   enzyme: indole-3-acetyl-L-leucine hydrolase, encoded by Aqcoe1G436700
2. indole-3-acetyl-L-alanine + H2O => (indol-3-yl)acetate + L-alanine (EC 3.5.1; RXN-2981)
   enzyme: indole-3-acetyl-L-alanine hydrolase, encoded by Aqcoe6G024700

Genes (2): Aqcoe1G436700, Aqcoe6G024700
